Pathway: Atrazine degradation - Kyrpidia tusciae
KEGG pathway bts00791
Organism: Kyrpidia tusciae (Prokaryotes > Bacteria > Bacilli > Kyrpidia)
Genes are placed on KEGG's reference pathway by orthology. The organism may not use every step.
Class: Metabolism > Xenobiotics biodegradation and metabolism

Reactions:
- Urea => CO2. Urea + H2O <=> CO2 + 2 Ammonia (R00131, EC 3.5.1.5). Catalysed by urease: Btus_2192; urease subunit gamma: Btus_2193.
- Urea => Urea-1-carboxylate. ATP + Urea + HCO3- <=> ADP + Orthophosphate + Urea-1-carboxylate (R00774, EC 6.3.4.6). Catalysed by urea/guanidine carboxylase: Btus_0367.
- Urea => HCO3-. Urea + 2 H2O <=> HCO3- + 2 Ammonia (R13420, EC 3.5.1.5). Catalysed by urease: Btus_2192; urease subunit gamma: Btus_2193.
- ATP + Guanidine + HCO3- <=> ADP + Orthophosphate + Carboxyguanidine (R13626, EC 6.3.4.26). Catalysed by urea/guanidine carboxylase: Btus_0367.
